Organism: Acetomicrobium hydrogeniformans
Category: Metabolite Pathway / Metabolic
Propagated by homology from SMP0001907

Summary:
PreQ0 or 7-cyano-7-carbaguanine is biosynthesized by degrading GTP. GTP first interacts with water through a GTP cyclohydrolase resulting in the release of a formate, a hydrogen ion and a 7,8-dihydroneopterin 3'-triphosphate. The latter compound then interacts with water through a 6-carboxy-5,6,7,8-tetrahydropterin synthase resulting in a acetaldehyde, triphosphate, 2 hydrogen ion and 6-carboxy-5,6,7,8-tetrahydropterin. The latter compound then reacts spontaneously with a hydrogen ion resulting in the release of a ammonium molecule and a 7-carboxy-7-deazaguanine. This compound then interacts with ATP and ammonium through 7-cyano-7-deazaguanine synthase resulting in the release of water, phosphate, ADP, hydrogen ion and a 7-cyano-7-carbaguanine. The degradation of 7-cyano-7-deazaguanine can lead to produce a preQ1 or a queuine by reacting with 3 hydrogen ions and 2 NADPH through a 7-cyano-7-deazaguanine reductase. PreQ1 then interacts with a guanine 34 in tRNA through a tRNA-guanine transglycosylase resulting in a release of a guanine and a 7-aminomethyl-7-deazaguanosine 34 in tRNA. This nucleic acid then interacts with SAM through a S-adenosylmethionine tRNA ribosyltransferase-isomerase resulting in a release of a hydrogen ion, L-methionine, adenine and an epoxyqueuosine

Compounds and other labels in the diagram:
6-Carboxy-5,6,7,8-tetrahydropterin; 7,8-dihydroneopterin 3'-triphosphate; 7-Aminomethyl-7-carbaguanine; 7-Aminomethyl-7-deazaguanosine; 7-aminomethyl-7-deazaguanosine34 in tRNA; 7-Cyano-7-carbaguanine; 7-Deaza-7-carboxyguanine; Acetaldehyde; Adenine; Adenosine diphosphate; Adenosine triphosphate; Ammonium; epoxyqueuosine; Formic acid; Guanine; Guanosine triphosphate; Hydrogen Ion; L-Methionine; NADP; NADPH; Phosphate; Protein; Queuine; S-Adenosylmethionine; Triphosphate; tRNA guanine; Water; Zinc (II) ion

Reactions among these elements:
1. 7,8-dihydroneopterin 3'-triphosphate + Water => Acetaldehyde + Triphosphate + 2 Hydrogen Ion + 6-Carboxy-5,6,7,8-tetrahydropterin; enzyme: 6-carboxy-5,6,7,8-tetrahydropterin synthase
2. 6-Carboxy-5,6,7,8-tetrahydropterin + Hydrogen Ion => 7-Deaza-7-carboxyguanine + Ammonium
3. 7-Aminomethyl-7-carbaguanine <=> 7-Aminomethyl-7-deazaguanosine
4. 7-aminomethyl-7-deazaguanosine34 in tRNA + S-Adenosylmethionine => Hydrogen Ion + L-Methionine + Adenine + epoxyqueuosine; enzyme: S-adenosylmethionine:tRNA ribosyltransferase-isomerase

Pathway: PreQ0 Metabolism (SMP0467046)